AMP biosynthesis via de novo pathway in Metallosphaera tengchongensis

Class: Purine metabolism. Proteins placed by automatic annotation (unreviewed entries).

Sub-pathway: AMP from IMP
Step 1 of 2: adenylosuccinate synthase (EC 6.3.4.4). Genes: purA (GWK48_05115, A0A6N0NXM5)
  IMP + L-aspartate + GTP = N(6)-(1,2-dicarboxyethyl)-AMP + GDP + phosphate + 2 H(+) [RHEA:15753]
Step 2 of 2: adenylosuccinate lyase (EC 4.3.2.2). Genes: GWK48_05100 (A0A6N0NXL5)
  (2S)-2-[5-amino-1-(5-phospho-beta-D-ribosyl)imidazole-4-carboxamido]succinate = 5-amino-1-(5-phospho-beta-D-ribosyl)imidazole-4-carboxamide + fumarate [RHEA:23920]
  N(6)-(1,2-dicarboxyethyl)-AMP = fumarate + AMP [RHEA:16853]
